# Protein processing in endoplasmic reticulum - Harpegnathos saltator (Jerdon's jumping ant)
KEGG pathway hst04141
Organism: Harpegnathos saltator (Jerdon's jumping ant) (Eukaryotes > Animals > Insects > Hymenoptera)
The steps and any description are KEGG's general ones. This genome's genes are matched to them by orthology.
Class: Genetic Information Processing > Folding, sorting and degradation

The endoplasmic reticulum (ER) is a subcellular organelle where proteins are folded with the help of lumenal chaperones. Newly synthesized peptides enter the ER via the sec61 pore and are glycosylated. Correctly folded proteins are packaged into transport vesicles that shuttle them to the Golgi complex. Misfolded proteins are retained within the ER lumen in complex with molecular chaperones. Proteins that are terminally misfolded bind to BiP and are directed toward degradation through the proteasome in a process called ER-associated degradation (ERAD). Accumulation of misfolded proteins in the ER causes ER stress and activates a signaling pathway called the unfolded protein response (UPR). In certain severe situations, however, the protective mechanisms activated by the UPR are not sufficient to restore normal ER function and cells die by apoptosis.

Interactions and regulation (reference wiring, genes placed by orthology)
- Key: -> activation, -| inhibition, => induced expression, =| repressed expression, --- binding, -+- dissociation, ..> indirect effect, -/- lost interaction, ... state change.
- Sec13/Sec31 --- Sec23/Sec24CD/Sec24AB; Sar1
- 105189655 [PREB] -> Sar1
- Ero1L -> Pdi group (Pdi, CaBP1, wbl, prtp, 105189745 [ERP29])
- 105185519 [BCAP31] --- the complex of l(1)G0320 group (l(1)G0320, SsRbeta, Tapdelta, 105190253 [SSR3]) + Sec61alpha/Sec61beta/105190519 [SEC61G]
- Svip -| Gint3 group (Gint3, 105187824 [UBXN1_4], 105188617 [UBXN1_4], 105184952 [NSFL1C]); Npl4
- Svip --- TER94
- Gint3 group --- TER94
- Npl4 --- TER94; Ufd1-like
- eIF2alpha -> crc
- wfs1 -| Atf6
- Ire1 -> Xbp1
- Ask1 -> 105185444 [MAP2K7]
- 105185444 [MAP2K7] -> bsk

Genes
- Sec61alpha (105191762): protein transport protein Sec61 subunit alpha [K10956]
- Sec61beta (105184391): protein transport protein Sec61 subunit beta [K09481]
- 105190519: protein transport protein Sec61 subunit gamma [K07342]
- Trp1 (105183621): translocation protein SEC62 [K12275]
- Sec63 (105186758): translocation protein SEC63 homolog [K09540]
- 105188052: dolichyl-diphosphooligosaccharide--protein glycosyltransferase subunit 1 [K12666]
- OstDelta (105184731): dolichyl-diphosphooligosaccharide--protein glycosyltransferase subunit 2 [K12667]
- Dad1 (105185150): dolichyl-diphosphooligosaccharide--protein glycosyltransferase subunit DAD1 [K12668]
- Ost48 (105187204): dolichyl-diphosphooligosaccharide--protein glycosyltransferase 48 kDa subunit [K12670]
- Stt3B (105182378): dolichyl-diphosphooligosaccharide--protein glycosyltransferase subunit STT3B isoform X1 [K07151; EC 2.4.99.18]
- Stt3A (105189154): dolichyl-diphosphooligosaccharide--protein glycosyltransferase subunit STT3A [K07151; EC 2.4.99.18]
- Ostgamma (105190719): tumor suppressor candidate 3 isoform X1 [K19478]
- 105185924: oligosaccharyltransferase complex subunit OSTC [K26501]
- kud (109504585): transmembrane protein 258 [K26502]
- GCS1 (105189509): mannosyl-oligosaccharide glucosidase GCS1 isoform X1 [K01228; EC 3.2.1.106]
- 105180938: kinectin isoform X2 [K14000]
- Sil1 (105191629): nucleotide exchange factor SIL1 isoform X1 [K14001]
- Grp170 (105191002): hypoxia up-regulated protein 1 isoform X2 [K09486]
- Hsc70-3 (105181048): endoplasmic reticulum chaperone BiP isoform X2 [K09490; EC 5.6.1.10]
- shv (105180920): LOW QUALITY PROTEIN: dnaJ homolog shv [K09517]
- 105187864: dnaJ homolog subfamily C member 1 [K09521]
- P58IPK (105186814): dnaJ homolog subfamily C member 3 isoform X1 [K09523]
- 105191156: dnaJ homolog subfamily C member 10 isoform X4 [K09530; EC 1.8.4.-]
- Gp93 (105191359): endoplasmin [K09487]
- GCS2alpha (105183198): neutral alpha-glucosidase AB isoform X1 [K05546; EC 3.2.1.207]
- GCS2beta (105187321): glucosidase 2 subunit beta isoform X1 [K08288]
- 105182250: calnexin isoform X1 [K08054]
- ERp60 (105190195): protein disulfide-isomerase A3 [K08056; EC 5.3.4.1]
- Calr (105191408): calreticulin [K08057]
- alpha-Man-Ia (105182725): mannosyl-oligosaccharide 1,2-alpha-mannosidase IA isoform X1 [K01230; EC 3.2.1.113]
- alpha-Man-Ib (105184363): endoplasmic reticulum mannosyl-oligosaccharide 1,2-alpha-mannosidase isoform X1 [K23741; EC 3.2.1.209]
- 105182735: vesicular integral-membrane protein VIP36 [K10082]
- ergic53 (105192392): protein ERGIC-53 isoform X1 [K10080]
- 105189655: prolactin regulatory element-binding protein [K14003]
- Sar1 (105181375): GTP-binding protein SAR1 [K07953; EC 3.6.5.-]
- Sec13 (105186103): protein SEC13 homolog [K14004]
- Sec31 (105187158): protein transport protein Sec31A [K14005]
- Sec23 (105188230): protein transport protein Sec23A isoform X1 [K14006]
- Sec24CD (105186154): protein transport protein Sec24C isoform X2 [K14007]
- Sec24AB (105191333): protein transport protein Sec24A isoform X2 [K14007]
- Uggt (105190058): UDP-glucose:glycoprotein glucosyltransferase isoform X1 [K11718; EC 2.4.1.-]
- Edem1 (105190362): ER degradation-enhancing alpha-mannosidase-like protein 2 [K10085]
- Edem2 (105181861): ER degradation-enhancing alpha-mannosidase-like protein 3 isoform X1 [K10086]
- Pdi (105182389): protein disulfide-isomerase [K09580; EC 5.3.4.1]
- CaBP1 (105182945): protein disulfide-isomerase A6 homolog isoform X1 [K09584; EC 5.3.4.1]
- wbl (105181246): endoplasmic reticulum resident protein 29 [K09586]
- 105189745: alpha-tocopherol transfer protein-like isoform X1 [K09586]
- prtp (105191970): thioredoxin domain-containing protein 5 homolog [K13984; EC 5.3.4.1]
- Ero1L (105181297): ero1-like protein isoform X2 [K10950; EC 1.8.4.-]
- 105184254: endoplasmic reticulum lectin 1 isoform X1 [K14008]
- l(1)G0320 (105180479): translocon-associated protein subunit alpha [K13249]
- SsRbeta (105181174): translocon-associated protein subunit beta [K13250]
- 105190253: translocon-associated protein subunit gamma [K13251]
- Tapdelta (105187431): translocon-associated protein subunit delta [K04571]
- 105185519: B-cell receptor-associated protein 31 [K14009]
- TRAM (105182501): translocating chain-associated membrane protein 1 [K14010]
- Der-1 (105180478): derlin-1 [K11519]
- Der-2 (105182128): derlin-2 [K13989]
- 105187824: UBX domain-containing protein 4 [K24348]
- 105188617: UBX domain-containing protein 1 [K24348]
- Gint3 (105191807): UBX domain-containing protein 6 [K14011]
- 105184952: NSFL1 cofactor p47 isoform X1 [K14012]
- Svip (105191704): uncharacterized protein LOC105191704 [K14014]
- TER94 (105180603): transitional endoplasmic reticulum ATPase TER94 [K13525]
- Npl4 (105190524): nuclear protein localization protein 4 homolog isoform X2 [K14015]
- Ufd1-like (105192191): ubiquitin fusion degradation protein 1 homolog isoform X1 [K14016]
- Hsc70-4 (105181885): heat shock 70 kDa protein cognate 4 [K03283]
- 105191656: heat shock 70 kDa protein cognate 4 [K03283]
- 105180952: heat shock 70 kDa protein cognate 4 [K03283]
- Droj2 (105189620): dnaJ homolog subfamily A member 1 [K09502]
- 105185247: dnaJ protein homolog 1 [K09507]
- 105183436: dnaJ homolog subfamily B member 12 isoform X1 [K09518]
- 105190904: dnaJ homolog subfamily C member 5 isoform X2 [K09525]
- Hsp90 (105191941): heat shock protein 83 [K04079]
- Hsc70Cb (105192093): heat shock 70 kDa protein 4L isoform X2 [K09485]
- 105192000: BAG family molecular chaperone regulator 2 [K09556]
- 105184996: hsp70-binding protein 1 isoform X2 [K09562]
- 105180862: LOW QUALITY PROTEIN: alpha-crystallin A chain [K09541]
- 105180829: protein lethal(2)essential for life [K09542]
- 105180830: protein lethal(2)essential for life [K09542]
- 105190245: protein lethal(2)essential for life [K09542]
- 105188516: protein lethal(2)essential for life [K09542]
- Yod1 (105183553): ubiquitin thioesterase OTU1 [K13719; EC 3.1.2.-]
- Plap (105189100): phospholipase A-2-activating protein [K14018]
- Rad23 (105192520): UV excision repair protein RAD23 homolog B isoform X1 [K10839]
- Ubqn (105181422): ubiquilin-1 [K04523]
- Pngl (105182339): peptide-N(4)-(N-acetyl-beta- glucosaminyl)asparagine amidase [K01456; EC 3.5.1.52]
- 105188581: ataxin-3 [K11863; EC 3.4.22.-]
- Ube4B (105190143): ubiquitin conjugation factor E4 B [K10597; EC 2.3.2.27]
- eIF2alpha (105181654): eukaryotic translation initiation factor 2 subunit 1 [K03237]
- crc (105183921): activating transcription factor of chaperone isoform X1 [K04374]
- Atf6 (105182542): uncharacterized protein LOC105182542 [K09054]
- wfs1 (105182738): wolframin isoform X1 [K14020]
- S1P (105190108): membrane-bound transcription factor site-1 protease [K08653; EC 3.4.21.112]
- S2P (105182172): membrane-bound transcription factor site-2 protease [K07765; EC 3.4.24.85]
- Xbp1 (109504605): LOW QUALITY PROTEIN: uncharacterized protein LOC109504605 [K09027]
- Ire1 (105191732): serine/threonine-protein kinase/endoribonuclease IRE1 isoform X1 [K08852; EC 2.7.11.1, 3.1.26.-]
- Ask1 (105181813): mitogen-activated protein kinase kinase kinase 15 isoform X1 [K04426; EC 2.7.11.25]
- 105185444: dual specificity mitogen-activated protein kinase kinase 7 isoform X2 [K04431; EC 2.7.12.2]
- bsk (105191959): stress-activated protein kinase JNK isoform X1 [K04440; EC 2.7.11.24]
- MARCH6 (105188184): E3 ubiquitin-protein ligase MARCH6 [K10661; EC 2.3.2.27]
- 105181730: ubiquitin-conjugating enzyme E2 J1 isoform X1 [K10578; EC 2.3.2.23]
- 105189185: ubiquitin-conjugating enzyme E2 J2 [K04554; EC 2.3.2.23]
- Ube2g1 (105182428): ubiquitin-conjugating enzyme E2 G1 [K10575; EC 2.3.2.23]
- Ubc7 (105183858): ubiquitin-conjugating enzyme E2 G2 isoform X1 [K04555; EC 2.3.2.23]
- sip3 (105186597): E3 ubiquitin-protein ligase synoviolin A [K10601; EC 2.3.2.27]
- 105182662: E3 ubiquitin-protein ligase RNF185 isoform X1 [K10666; EC 2.3.2.27]
- 105181666: selenoprotein S A [K14025]
- Hrd3 (105183628): protein sel-1 homolog 1 [K14026]
- 105185151: E3 ubiquitin-protein ligase AMFR isoform X1 [K10636; EC 2.3.2.36]
- STUB1 (105189452): E3 ubiquitin-protein ligase CHIP [K09561; EC 2.3.2.27]
- eff (105188074): ubiquitin-conjugating enzyme E2-17 kDa [K06689; EC 2.3.2.23]
- park (105187377): E3 ubiquitin-protein ligase parkin [K04556; EC 2.3.2.31]
- Roc1a (105188519): RING-box protein 1A [K03868; EC 2.3.2.32]
- Cul1 (105188454): cullin-1 [K03347]
- SkpA (105187367): S-phase kinase-associated protein 1 [K03094]
- 105184738: F-box only protein 6 [K10100]
